MapMan bin: Chromatin organisation > DNA methylation > RNA-independent DNA methylation > BRAT1-BRP1 anti-silencing regulator complex
Species: Triticum turgidum
Database: MapMan bin assignment (PLAZA 5.0)
Identifier: 12.5.2.6
Parent bin: Chromatin organisation > DNA methylation > RNA-independent DNA methylation
Child terms with annotated genes: Chromatin organisation > DNA methylation > RNA-independent DNA methylation > BRAT1-BRP1 anti-silencing regulator complex > component BRAT1 (2); Chromatin organisation > DNA methylation > RNA-independent DNA methylation > BRAT1-BRP1 anti-silencing regulator complex > component BRP1 (2)

Chromatin organisation > DNA methylation > RNA-independent DNA methylation > BRAT1-BRP1 anti-silencing regulator complex > component BRAT1 (2):
TRITD5Av1G174160, TRITD5Bv1G163880

Chromatin organisation > DNA methylation > RNA-independent DNA methylation > BRAT1-BRP1 anti-silencing regulator complex > component BRP1 (2):
TRITD3Av1G165400, TRITD3Bv1G142200
